7962 (GEMsforTrophicLevels): Leukotriene metabolism (part 1 of 2)
Organism: Cyprinus carpio
170 reactions and 310 genes.

1. Gamma-Glutamyltransferase (HMR_1084), EC 2.3.2.2
   H+ + leukotriene C4 -> 5-L-gamma-glutamyl + LTD4  (extracellular)
   Genes: ENSCCRG00000003031 or ENSCCRG00000003077 or ENSCCRG00000003137 or ENSCCRG00000004243 or ENSCCRG00000007208 or ENSCCRG00000007219 or ENSCCRG00000008546 or ENSCCRG00000022762 or ENSCCRG00000044876 or ENSCCRG00000044912 or ENSCCRG00000044922 or ENSCCRG00000051782
   Evidence: PMID 6122208

2. Membrane Dipeptidase (HMR_1085), EC 3.4.13.19
   H2O + LTD4 -> glycine + leukotriene E4  (extracellular)
   Genes: ENSCCRG00000022481
   Evidence: PMID 3563417, 6293969

3. HMR_1088, EC 2.3.1.-
   CoA + H+ + N-acetyl-LTE4 <-> acetyl-CoA + leukotriene E4  (cytosol)
   Genes: ENSCCRG00000000478 or ENSCCRG00000000663 or ENSCCRG00000001154 or ENSCCRG00000002309 or LOC109093235 or si:dkey-76k16.6 or ENSCCRG00000003282 or ENSCCRG00000004103 or ENSCCRG00000004393 or ENSCCRG00000004529 or ENSCCRG00000004700 or ENSCCRG00000004817 or ENSCCRG00000004931 or ENSCCRG00000005002 or ENSCCRG00000005013 or ENSCCRG00000005306 or zdhhc6 or ENSCCRG00000006520 or ENSCCRG00000006535 or ENSCCRG00000007187 or ENSCCRG00000007206 or ENSCCRG00000007235 or ENSCCRG00000007666 or ENSCCRG00000007900 or ENSCCRG00000008231 or ENSCCRG00000008430 or ENSCCRG00000008938 or ENSCCRG00000009352 or ENSCCRG00000009811 or ENSCCRG00000010155 or ENSCCRG00000010229 or ENSCCRG00000010427 or ENSCCRG00000010656 or ENSCCRG00000010908 or ENSCCRG00000011477 or ENSCCRG00000011930 or ENSCCRG00000012438 or ENSCCRG00000012573 or ENSCCRG00000012576 or ENSCCRG00000013806 or ENSCCRG00000013972 or ENSCCRG00000014820 or ENSCCRG00000015725 or ENSCCRG00000015943 or LOC109049982 or ENSCCRG00000016516 or ENSCCRG00000016576 or ENSCCRG00000017443 or ENSCCRG00000017518 or ENSCCRG00000017728 or ENSCCRG00000018388 or ENSCCRG00000019057 or ENSCCRG00000019248 or ENSCCRG00000019309 or ENSCCRG00000019588 or ENSCCRG00000019679 or ENSCCRG00000019715 or ENSCCRG00000019955 or ENSCCRG00000020661 or ENSCCRG00000020776 or ENSCCRG00000020777 or ENSCCRG00000020973 or LOC109109469 or ENSCCRG00000021828 or ENSCCRG00000022641 or ENSCCRG00000023586 or ENSCCRG00000024075 or ENSCCRG00000026095 or ENSCCRG00000026291 or ENSCCRG00000026733 or ENSCCRG00000026780 or ENSCCRG00000026800 or zdhhc21 or ENSCCRG00000027419 or ENSCCRG00000027477 or ENSCCRG00000028272 or ENSCCRG00000029773 or ENSCCRG00000030848 or ENSCCRG00000031103 or ENSCCRG00000031354 or ENSCCRG00000031429 or ENSCCRG00000033279 or ENSCCRG00000033746 or ENSCCRG00000033990 or ENSCCRG00000034015 or ENSCCRG00000034332 or ENSCCRG00000034419 or ENSCCRG00000034420 or ENSCCRG00000034450 or ENSCCRG00000035118 or ENSCCRG00000035268 or ENSCCRG00000037126 or ENSCCRG00000037728 or ENSCCRG00000037814 or ENSCCRG00000038299 or ENSCCRG00000039537 or ENSCCRG00000039586 or ENSCCRG00000039730 or ENSCCRG00000040467 or ENSCCRG00000040656 or ENSCCRG00000041337 or ENSCCRG00000041520 or ENSCCRG00000041807 or ENSCCRG00000041851 or ENSCCRG00000041855 or ENSCCRG00000042226 or ENSCCRG00000043065 or ENSCCRG00000043216 or ENSCCRG00000043604 or ENSCCRG00000043780 or ENSCCRG00000043943 or ENSCCRG00000044021 or ENSCCRG00000045871 or ENSCCRG00000046011 or ENSCCRG00000046151 or ENSCCRG00000047514 or ENSCCRG00000048041 or ENSCCRG00000048303 or LOC109084941 or ENSCCRG00000049135 or ENSCCRG00000049208 or ENSCCRG00000049393 or ENSCCRG00000049395 or ENSCCRG00000049445 or ENSCCRG00000049813 or ENSCCRG00000049975 or ENSCCRG00000051137 or ENSCCRG00000051478 or ENSCCRG00000051537 or ENSCCRG00000052289
   Evidence: PMID 9870464, 9755286, 10833489, 9526099

4. HMR_1087
   H+ + leukotriene E4 -> 11-trans-LTE4  (cytosol)

5. HMR_1091, EC 2.3.1.-
   CoA + H+ + N-acetyl-LTE4 <-> acetyl-CoA + leukotriene E4  (nucleus)
   Genes: ENSCCRG00000000478 or ENSCCRG00000000663 or ENSCCRG00000001154 or ENSCCRG00000002309 or LOC109093235 or si:dkey-76k16.6 or ENSCCRG00000003282 or ENSCCRG00000004103 or ENSCCRG00000004393 or ENSCCRG00000004529 or ENSCCRG00000004700 or ENSCCRG00000004817 or ENSCCRG00000004931 or ENSCCRG00000005002 or ENSCCRG00000005013 or ENSCCRG00000005306 or zdhhc6 or ENSCCRG00000006520 or ENSCCRG00000006535 or ENSCCRG00000007187 or ENSCCRG00000007206 or ENSCCRG00000007235 or ENSCCRG00000007666 or ENSCCRG00000007900 or ENSCCRG00000008231 or ENSCCRG00000008430 or ENSCCRG00000008938 or ENSCCRG00000009352 or ENSCCRG00000009811 or ENSCCRG00000010155 or ENSCCRG00000010229 or ENSCCRG00000010427 or ENSCCRG00000010656 or ENSCCRG00000010908 or ENSCCRG00000011477 or ENSCCRG00000011930 or ENSCCRG00000012438 or ENSCCRG00000012573 or ENSCCRG00000012576 or ENSCCRG00000013806 or ENSCCRG00000013972 or ENSCCRG00000014820 or ENSCCRG00000015725 or ENSCCRG00000015943 or LOC109049982 or ENSCCRG00000016516 or ENSCCRG00000016576 or ENSCCRG00000017443 or ENSCCRG00000017518 or ENSCCRG00000017728 or ENSCCRG00000018388 or ENSCCRG00000019057 or ENSCCRG00000019248 or ENSCCRG00000019309 or ENSCCRG00000019588 or ENSCCRG00000019679 or ENSCCRG00000019715 or ENSCCRG00000019955 or ENSCCRG00000020661 or ENSCCRG00000020776 or ENSCCRG00000020777 or ENSCCRG00000020973 or LOC109109469 or ENSCCRG00000021828 or ENSCCRG00000022641 or ENSCCRG00000023586 or ENSCCRG00000024075 or ENSCCRG00000026095 or ENSCCRG00000026291 or ENSCCRG00000026733 or ENSCCRG00000026780 or ENSCCRG00000026800 or zdhhc21 or ENSCCRG00000027419 or ENSCCRG00000027477 or ENSCCRG00000028272 or ENSCCRG00000029773 or ENSCCRG00000030848 or ENSCCRG00000031103 or ENSCCRG00000031354 or ENSCCRG00000031429 or ENSCCRG00000033279 or ENSCCRG00000033746 or ENSCCRG00000033990 or ENSCCRG00000034015 or ENSCCRG00000034332 or ENSCCRG00000034419 or ENSCCRG00000034420 or ENSCCRG00000034450 or ENSCCRG00000035118 or ENSCCRG00000035268 or ENSCCRG00000037126 or ENSCCRG00000037728 or ENSCCRG00000037814 or ENSCCRG00000038299 or ENSCCRG00000039537 or ENSCCRG00000039586 or ENSCCRG00000039730 or ENSCCRG00000040467 or ENSCCRG00000040656 or ENSCCRG00000041337 or ENSCCRG00000041520 or ENSCCRG00000041807 or ENSCCRG00000041851 or ENSCCRG00000041855 or ENSCCRG00000042226 or ENSCCRG00000043065 or ENSCCRG00000043216 or ENSCCRG00000043604 or ENSCCRG00000043780 or ENSCCRG00000043943 or ENSCCRG00000044021 or ENSCCRG00000045871 or ENSCCRG00000046011 or ENSCCRG00000046151 or ENSCCRG00000047514 or ENSCCRG00000048041 or ENSCCRG00000048303 or LOC109084941 or ENSCCRG00000049135 or ENSCCRG00000049208 or ENSCCRG00000049393 or ENSCCRG00000049395 or ENSCCRG00000049445 or ENSCCRG00000049813 or ENSCCRG00000049975 or ENSCCRG00000051137 or ENSCCRG00000051478 or ENSCCRG00000051537 or ENSCCRG00000052289
   Evidence: PMID 9870464, 9755286, 10833489, 9526099

6. HMR_1093, EC 1.13.11.31, 1.13.11.34
   5,6-epoxytetraene + H2O + NADP+ <-> H+ + leukotriene A4 + NADPH + O2  (cytosol)
   Genes: ENSCCRG00000005026 or ENSCCRG00000011660 or ENSCCRG00000012385 or ENSCCRG00000015176 or ENSCCRG00000015320 or ENSCCRG00000016813 or ENSCCRG00000022103 or ENSCCRG00000026498 or ENSCCRG00000033317 or LOC109050063 or ENSCCRG00000040382 or ENSCCRG00000046457
   Evidence: PMID 10224163, 9870464, 11323741

7. HMR_1080, EC 3.3.2.6, 3.4.11.6
   H2O + leukotriene A4 -> leukotriene B4  (cytosol)
   Genes: ENSCCRG00000001600 or ENSCCRG00000015483 or ENSCCRG00000015498 or ENSCCRG00000015502 or ENSCCRG00000015504 or ENSCCRG00000015889
   Evidence: PMID 6490615, 2995393

8. HMR_1100, EC 1.1.1.184
   leukotriene B4 + NAD+ -> 12-keto-LTB4 + H+ + NADH  (cytosol)
   Genes: ENSCCRG00000008071 or ENSCCRG00000008080 or ENSCCRG00000008082 or ENSCCRG00000008891 or ENSCCRG00000011500 or zgc:110339 or ENSCCRG00000013350 or cbr1 or ENSCCRG00000016375 or LOC109053395 or ENSCCRG00000017500 or ENSCCRG00000017505 or ENSCCRG00000019742 or ENSCCRG00000024133 or ENSCCRG00000032083 or ENSCCRG00000034076 or ENSCCRG00000051672
   Evidence: PMID 9862787, 11368003, 9799565

9. HMR_1107, EC 1.14.13.30
   12-keto-LTB4 + H+ + NADPH + O2 -> 12-oxo-20-hydroxy-LTB4 + H2O + NADP+  (cytosol)
   Genes: ENSCCRG00000005720 or ENSCCRG00000008232 or ENSCCRG00000009224 or ENSCCRG00000040209 or ENSCCRG00000041525 or ENSCCRG00000042490 or ENSCCRG00000043543 or ENSCCRG00000043643
   Evidence: PMID 9799565, 9862787, 11368003

10. HMR_1109, EC 1.14.13.30
   12-oxo-20-hydroxy-LTB4 + H+ + NADPH + O2 -> 12-oxo-20-dihydroxy-LTB4 + H2O + NADP+  (cytosol)
   Genes: ENSCCRG00000005720 or ENSCCRG00000008232 or ENSCCRG00000009224 or ENSCCRG00000040209 or ENSCCRG00000041525 or ENSCCRG00000042490 or ENSCCRG00000043543 or ENSCCRG00000043643
   Evidence: PMID 9799565, 9862787, 11368003

11. HMR_1111, EC 1.14.13.30
   12-oxo-20-dihydroxy-LTB4 + H+ + NADPH + O2 -> 12-oxo-20-trihydroxy-LTB4 + H2O + NADP+  (cytosol)
   Genes: ENSCCRG00000005720 or ENSCCRG00000008232 or ENSCCRG00000009224 or ENSCCRG00000040209 or ENSCCRG00000041525 or ENSCCRG00000042490 or ENSCCRG00000043543 or ENSCCRG00000043643
   Evidence: PMID 9799565, 9862787, 11368003

12. HMR_1114
   12-oxo-20-carboxy-LTB4 + H+ + H2O <-> 12-oxo-20-trihydroxy-LTB4  (cytosol)
   Evidence: PMID 9799565, 9862787, 11368003

13. HMR_1113
   12,20-dioxo-LTB4 + H2O <-> 12-oxo-20-dihydroxy-LTB4  (cytosol)
   Evidence: PMID 9799565, 9862787, 11368003

14. HMR_1119, EC 2.5.1.18
   12-keto-LTB4 + GSH <-> 12-oxo-c-LTB3  (cytosol)
   Genes: ENSCCRG00000000091 or ENSCCRG00000000102 or ENSCCRG00000001868 or gsto1 or ENSCCRG00000009460 or ENSCCRG00000009627 or ENSCCRG00000009650 or ENSCCRG00000011570 or ENSCCRG00000012118 or ENSCCRG00000013532 or ENSCCRG00000013646 or ENSCCRG00000016727 or ENSCCRG00000019634 or ENSCCRG00000019794 or ENSCCRG00000021819 or ENSCCRG00000027360 or ENSCCRG00000027424 or ENSCCRG00000027430 or ENSCCRG00000027779 or ENSCCRG00000028046 or ENSCCRG00000030767 or ENSCCRG00000032145 or ENSCCRG00000033267 or ENSCCRG00000033780 or ENSCCRG00000034123 or ENSCCRG00000034744 or ENSCCRG00000041018 or ENSCCRG00000041021 or LOC109074799 or ENSCCRG00000043489 or ENSCCRG00000043509 or ENSCCRG00000049097 or ENSCCRG00000051183
   Evidence: PMID 8244977

15. HMR_1123, EC 1.1.1.184
   10,11-dihydro-12R-hydroxy-LTC4 + NADP+ <-> 12-oxo-c-LTB3 + H+ + NADPH  (cytosol)
   Genes: ENSCCRG00000008071 or ENSCCRG00000008080 or ENSCCRG00000008082 or ENSCCRG00000008891 or ENSCCRG00000011500 or zgc:110339 or ENSCCRG00000013350 or cbr1 or ENSCCRG00000016375 or LOC109053395 or ENSCCRG00000017500 or ENSCCRG00000017505 or ENSCCRG00000019742 or ENSCCRG00000024133 or ENSCCRG00000032083 or ENSCCRG00000034076 or ENSCCRG00000051672
   Evidence: PMID 8244977

16. HMR_1228, EC 1.3.1.-
   12-keto-LTB4 + H+ + NADH -> 10,11-dihydro-12-oxo-LTB4 + NAD+  (cytosol)
   Genes: ENSCCRG00000000780 or ENSCCRG00000014096 or ENSCCRG00000029737 or ENSCCRG00000030053 or ENSCCRG00000040604
   Evidence: PMID 9862787, 8244977

17. HMR_1231, EC 1.1.1.184
   10,11-dihydro-12-oxo-LTB4 + H+ + NADPH -> 10,11-dihydro-LTB4 + NADP+  (cytosol)
   Genes: ENSCCRG00000008071 or ENSCCRG00000008080 or ENSCCRG00000008082 or ENSCCRG00000008891 or ENSCCRG00000011500 or zgc:110339 or ENSCCRG00000013350 or cbr1 or ENSCCRG00000016375 or LOC109053395 or ENSCCRG00000017500 or ENSCCRG00000017505 or ENSCCRG00000019742 or ENSCCRG00000024133 or ENSCCRG00000032083 or ENSCCRG00000034076 or ENSCCRG00000051672
   Evidence: PMID 9862787, 8244977

18. HMR_1234, EC 1.14.13.30
   10,11-dihydro-LTB4 + H+ + NADPH + O2 -> 20-OH-10,11-dihydro-LTB4 + H2O + NADP+  (cytosol)
   Genes: ENSCCRG00000005720 or ENSCCRG00000008232 or ENSCCRG00000009224 or ENSCCRG00000040209 or ENSCCRG00000041525 or ENSCCRG00000042490 or ENSCCRG00000043543 or ENSCCRG00000043643
   Evidence: PMID 9862787, 8244977

19. HMR_1236, EC 1.14.13.30
   20-OH-10,11-dihydro-LTB4 + H+ + NADPH + O2 -> 10,11-dihydro-20-dihydroxy-LTB4 + H2O + NADP+  (cytosol)
   Genes: ENSCCRG00000005720 or ENSCCRG00000008232 or ENSCCRG00000009224 or ENSCCRG00000040209 or ENSCCRG00000041525 or ENSCCRG00000042490 or ENSCCRG00000043543 or ENSCCRG00000043643
   Evidence: PMID 9862787, 8244977

20. HMR_1238, EC 1.14.13.30
   10,11-dihydro-20-dihydroxy-LTB4 + H+ + NADPH + O2 -> 10,11-dihydro-20-trihydroxy-LTB4 + H2O + NADP+  (cytosol)
   Genes: ENSCCRG00000005720 or ENSCCRG00000008232 or ENSCCRG00000009224 or ENSCCRG00000040209 or ENSCCRG00000041525 or ENSCCRG00000042490 or ENSCCRG00000043543 or ENSCCRG00000043643
   Evidence: PMID 9862787, 8244977

21. HMR_1241
   10,11-dihydro-20-trihydroxy-LTB4 <-> 20-COOH-10,11-dihydro-LTB4 + H+ + H2O  (cytosol)

22. HMR_1244, EC 1.1.1.184
   20-COOH-10,11-dihydro-LTB4 + NADP+ -> 20-COOH-LTB4 + H+ + NADPH  (cytosol)
   Genes: ENSCCRG00000008071 or ENSCCRG00000008080 or ENSCCRG00000008082 or ENSCCRG00000008891 or ENSCCRG00000011500 or zgc:110339 or ENSCCRG00000013350 or cbr1 or ENSCCRG00000016375 or LOC109053395 or ENSCCRG00000017500 or ENSCCRG00000017505 or ENSCCRG00000019742 or ENSCCRG00000024133 or ENSCCRG00000032083 or ENSCCRG00000034076 or ENSCCRG00000051672
   Evidence: PMID 9862787, 8847485

23. HMR_1132, EC 1.2.1.3
   20-COOH-LTB4 + 2 H+ + NADH <-> 20-oxo-LTB4 + H2O + NAD+  (cytosol)
   Genes: aldh3a2a or ENSCCRG00000010028 or ENSCCRG00000010924 or ENSCCRG00000031196 or ENSCCRG00000032369 or ENSCCRG00000032393 or ENSCCRG00000051262
   Evidence: PMID 9799565, 9862787, 11368003

24. Alcohol Dehydrogenase (HMR_1129), EC 1.1.1.1
   20-OH-LTB4 + NAD+ <-> 20-oxo-LTB4 + H+ + NADH  (cytosol)
   Genes: adhfe1
   Evidence: PMID 9862787, 11368003, 9799565

25. HMR_1248, EC 6.2.1.3
   20-COOH-LTB4 + ATP + CoA <-> 20-CoA-20-oxo-LTB4 + AMP + PPi  (cytosol)
   Genes: ENSCCRG00000004131 or ENSCCRG00000005093 or ENSCCRG00000005899 or ENSCCRG00000015408 or ENSCCRG00000021013 or ENSCCRG00000022262 or ENSCCRG00000024262 or ENSCCRG00000026246 or ENSCCRG00000032247 or ENSCCRG00000035626 or ENSCCRG00000038449 or ENSCCRG00000043647 or ENSCCRG00000045477 or ENSCCRG00000046386 or ENSCCRG00000049872
   Evidence: PMID 9784915

26. HMR_1263, EC 6.2.1.3
   10,11-dihydro-LTB4-CoA + AMP + PPi <-> 10,11-dihydro-LTB4 + ATP + CoA  (cytosol)
   Genes: ENSCCRG00000004131 or ENSCCRG00000005093 or ENSCCRG00000005899 or ENSCCRG00000015408 or ENSCCRG00000021013 or ENSCCRG00000022262 or ENSCCRG00000024262 or ENSCCRG00000026246 or ENSCCRG00000032247 or ENSCCRG00000035626 or ENSCCRG00000038449 or ENSCCRG00000043647 or ENSCCRG00000045477 or ENSCCRG00000046386 or ENSCCRG00000049872
   Evidence: PMID 9784915

27. HMR_1285
   10,11-dihydro-12-epi-LTB4 <-> 10,11-dihydro-LTB4  (cytosol)
   Evidence: PMID 9862787, 8244977

28. Carbonyl Reductase (NADPH) (HMR_1280), EC 1.1.1.184
   10,11-dihydro-12-epi-LTB4 + NADP+ <-> 10,11-dihydro-12-oxo-LTB4 + H+ + NADPH  (cytosol)
   Genes: ENSCCRG00000008071 or ENSCCRG00000008080 or ENSCCRG00000008082 or ENSCCRG00000008891 or ENSCCRG00000011500 or zgc:110339 or ENSCCRG00000013350 or cbr1 or ENSCCRG00000016375 or LOC109053395 or ENSCCRG00000017500 or ENSCCRG00000017505 or ENSCCRG00000019742 or ENSCCRG00000024133 or ENSCCRG00000032083 or ENSCCRG00000034076 or ENSCCRG00000051672

29. Leukotriene-B4 20-Monooxygenase (HMR_1126), EC 1.14.13.30
   H+ + leukotriene B4 + NADPH + O2 -> 20-OH-LTB4 + H2O + NADP+  (cytosol)
   Genes: ENSCCRG00000005720 or ENSCCRG00000008232 or ENSCCRG00000009224 or ENSCCRG00000040209 or ENSCCRG00000041525 or ENSCCRG00000042490 or ENSCCRG00000043543 or ENSCCRG00000043643

30. HMR_1137, EC 1.14.13.30
   20-OH-LTB4 + H+ + NADPH + O2 -> 20-dihydroxy-LTB4 + H2O + NADP+  (cytosol)
   Genes: ENSCCRG00000005720 or ENSCCRG00000008232 or ENSCCRG00000009224 or ENSCCRG00000040209 or ENSCCRG00000041525 or ENSCCRG00000042490 or ENSCCRG00000043543 or ENSCCRG00000043643
   Evidence: PMID 9799565, 9862787, 11368003

31. HMR_1139, EC 1.14.13.30
   20-dihydroxy-LTB4 + H+ + NADPH + O2 -> 20-trihydroxy-LTB4 + H2O + NADP+  (cytosol)
   Genes: ENSCCRG00000005720 or ENSCCRG00000008232 or ENSCCRG00000009224 or ENSCCRG00000040209 or ENSCCRG00000041525 or ENSCCRG00000042490 or ENSCCRG00000043543 or ENSCCRG00000043643
   Evidence: PMID 9799565, 9862787, 11368003

32. Leukotriene-C4 Synthase (HMR_1081), EC 4.4.1.20
   GSH + leukotriene A4 -> leukotriene C4  (cytosol)
   Genes: ENSCCRG00000026637 or ENSCCRG00000044443
   Evidence: PMID 8052639, 7937884

33. HMR_4796, EC 2.3.2.2
   H2O + leukotriene C4 -> glutamate + LTD4  (cytosol)
   Genes: ENSCCRG00000003031 or ENSCCRG00000003077 or ENSCCRG00000003137 or ENSCCRG00000004243 or ENSCCRG00000007208 or ENSCCRG00000007219 or ENSCCRG00000008546 or ENSCCRG00000022762 or ENSCCRG00000044876 or ENSCCRG00000044912 or ENSCCRG00000044922 or ENSCCRG00000051782
   Evidence: PMID 1968061

34. HMR_1092
   H2O + leukotriene A4 -> 12-epi-LTB4  (cytosol)

35. HMR_1096, EC 1.13.11.31, 1.13.11.34
   H+ + leukotriene A4 + NADPH + O2 -> 5,6-epoxytetraene + H2O + NADP+  (nucleus)
   Genes: ENSCCRG00000005026 or ENSCCRG00000011660 or ENSCCRG00000012385 or ENSCCRG00000015176 or ENSCCRG00000015320 or ENSCCRG00000016813 or ENSCCRG00000022103 or ENSCCRG00000026498 or ENSCCRG00000033317 or LOC109050063 or ENSCCRG00000040382 or ENSCCRG00000046457
   Evidence: PMID 10224163, 9870464, 11323741

36. HMR_1098, EC 1.1.1.-
   13,14-dihydro-15-oxo-lipoxin A4 + NADP+ <-> 15-oxo-lipoxin A4 + H+ + NADPH  (cytosol)
   Genes: ENSCCRG00000000156 or ENSCCRG00000000812 or ENSCCRG00000002068 or ENSCCRG00000008071 or ENSCCRG00000008080 or ENSCCRG00000008082 or ENSCCRG00000009695 or ENSCCRG00000010930 or ENSCCRG00000011070 or ENSCCRG00000011075 or ENSCCRG00000011500 or ENSCCRG00000012773 or ENSCCRG00000013350 or ENSCCRG00000016754 or ENSCCRG00000017500 or ENSCCRG00000017505 or ENSCCRG00000017958 or ENSCCRG00000018139 or ENSCCRG00000019376 or ENSCCRG00000019406 or ENSCCRG00000019742 or ENSCCRG00000019797 or mdh1b or ENSCCRG00000024133 or hsd11b2 or ENSCCRG00000032083 or ENSCCRG00000034076 or ENSCCRG00000036223 or ENSCCRG00000036576 or ENSCCRG00000037967 or LOC109076340 or ENSCCRG00000043797 or ENSCCRG00000047036 or ENSCCRG00000047942 or ENSCCRG00000048209 or ENSCCRG00000049728 or ENSCCRG00000051672
   Evidence: PMID 10837478

37. HMR_1097, EC 1.1.1.141
   15-oxo-lipoxin A4 + H+ + NADH <-> lipoxin A4 + NAD+  (cytosol)
   Genes: ENSCCRG00000050385

38. HMR_1099, EC 1.1.1.141
   13,14-dihydro-15-oxo-lipoxin A4 + H+ + NADPH <-> 13,14-dihydro-lipoxin A4 + NADP+  (cytosol)
   Genes: ENSCCRG00000050385

39. HMR_1101, EC 1.1.1.184
   leukotriene B4 + NAD+ -> 12-keto-LTB4 + H+ + NADH  (mitochondria)
   Genes: ENSCCRG00000008071 or ENSCCRG00000008080 or ENSCCRG00000008082 or ENSCCRG00000008891 or ENSCCRG00000011500 or zgc:110339 or ENSCCRG00000013350 or cbr1 or ENSCCRG00000016375 or LOC109053395 or ENSCCRG00000017500 or ENSCCRG00000017505 or ENSCCRG00000019742 or ENSCCRG00000024133 or ENSCCRG00000032083 or ENSCCRG00000034076 or ENSCCRG00000051672
   Evidence: PMID 9862787, 11368003, 9799565

40. HMR_1120, EC 2.5.1.18
   12-keto-LTB4 + GSH <-> 12-oxo-c-LTB3  (mitochondria)
   Genes: ENSCCRG00000000091 or ENSCCRG00000000102 or ENSCCRG00000001868 or gsto1 or ENSCCRG00000009460 or ENSCCRG00000009627 or ENSCCRG00000009650 or ENSCCRG00000011570 or ENSCCRG00000012118 or ENSCCRG00000013532 or ENSCCRG00000013646 or ENSCCRG00000016727 or ENSCCRG00000019634 or ENSCCRG00000019794 or ENSCCRG00000021819 or ENSCCRG00000027360 or ENSCCRG00000027424 or ENSCCRG00000027430 or ENSCCRG00000027779 or ENSCCRG00000028046 or ENSCCRG00000030767 or ENSCCRG00000032145 or ENSCCRG00000033267 or ENSCCRG00000033780 or ENSCCRG00000034123 or ENSCCRG00000034744 or ENSCCRG00000041018 or ENSCCRG00000041021 or LOC109074799 or ENSCCRG00000043489 or ENSCCRG00000043509 or ENSCCRG00000049097 or ENSCCRG00000051183
   Evidence: PMID 8244977

41. HMR_1124, EC 1.1.1.184
   10,11-dihydro-12R-hydroxy-LTC4 + NADP+ <-> 12-oxo-c-LTB3 + H+ + NADPH  (mitochondria)
   Genes: ENSCCRG00000008071 or ENSCCRG00000008080 or ENSCCRG00000008082 or ENSCCRG00000008891 or ENSCCRG00000011500 or zgc:110339 or ENSCCRG00000013350 or cbr1 or ENSCCRG00000016375 or LOC109053395 or ENSCCRG00000017500 or ENSCCRG00000017505 or ENSCCRG00000019742 or ENSCCRG00000024133 or ENSCCRG00000032083 or ENSCCRG00000034076 or ENSCCRG00000051672
   Evidence: PMID 8244977

42. HMR_1229, EC 1.3.1.-
   12-keto-LTB4 + H+ + NADH -> 10,11-dihydro-12-oxo-LTB4 + NAD+  (mitochondria)
   Genes: ENSCCRG00000000780 or ENSCCRG00000014096 or ENSCCRG00000029737 or ENSCCRG00000030053 or ENSCCRG00000040604
   Evidence: PMID 9862787, 8244977

43. HMR_1232, EC 1.1.1.184
   10,11-dihydro-12-oxo-LTB4 + H+ + NADPH -> 10,11-dihydro-LTB4 + NADP+  (mitochondria)
   Genes: ENSCCRG00000008071 or ENSCCRG00000008080 or ENSCCRG00000008082 or ENSCCRG00000008891 or ENSCCRG00000011500 or zgc:110339 or ENSCCRG00000013350 or cbr1 or ENSCCRG00000016375 or LOC109053395 or ENSCCRG00000017500 or ENSCCRG00000017505 or ENSCCRG00000019742 or ENSCCRG00000024133 or ENSCCRG00000032083 or ENSCCRG00000034076 or ENSCCRG00000051672
   Evidence: PMID 9862787, 8244977

44. HMR_1264, EC 6.2.1.3
   10,11-dihydro-LTB4-CoA + AMP + PPi <-> 10,11-dihydro-LTB4 + ATP + CoA  (mitochondria)
   Genes: ENSCCRG00000004131 or ENSCCRG00000005093 or ENSCCRG00000005899 or ENSCCRG00000015408 or ENSCCRG00000021013 or ENSCCRG00000022262 or ENSCCRG00000024262 or ENSCCRG00000026246 or ENSCCRG00000032247 or ENSCCRG00000035626 or ENSCCRG00000038449 or ENSCCRG00000043647 or ENSCCRG00000045477 or ENSCCRG00000046386 or ENSCCRG00000049872
   Evidence: PMID 9784915

45. HMR_1281, EC 1.1.1.184
   10,11-dihydro-12-epi-LTB4 + NADP+ <-> 10,11-dihydro-12-oxo-LTB4 + H+ + NADPH  (mitochondria)
   Genes: ENSCCRG00000008071 or ENSCCRG00000008080 or ENSCCRG00000008082 or ENSCCRG00000008891 or ENSCCRG00000011500 or zgc:110339 or ENSCCRG00000013350 or cbr1 or ENSCCRG00000016375 or LOC109053395 or ENSCCRG00000017500 or ENSCCRG00000017505 or ENSCCRG00000019742 or ENSCCRG00000024133 or ENSCCRG00000032083 or ENSCCRG00000034076 or ENSCCRG00000051672

46. Carbonyl Reductase (NADPH) (HMR_1102), EC 1.1.1.184
   leukotriene B4 + NADP+ -> 12-keto-LTB4 + H+ + NADPH  (mitochondria)
   Genes: ENSCCRG00000008071 or ENSCCRG00000008080 or ENSCCRG00000008082 or ENSCCRG00000008891 or ENSCCRG00000011500 or zgc:110339 or ENSCCRG00000013350 or cbr1 or ENSCCRG00000016375 or LOC109053395 or ENSCCRG00000017500 or ENSCCRG00000017505 or ENSCCRG00000019742 or ENSCCRG00000024133 or ENSCCRG00000032083 or ENSCCRG00000034076 or ENSCCRG00000051672
   Evidence: PMID 7929234, 1326548

47. HMR_1103, EC 1.1.1.184
   leukotriene B4 + NAD+ -> 12-keto-LTB4 + H+ + NADH  (endoplasmic reticulum)
   Genes: ENSCCRG00000008071 or ENSCCRG00000008080 or ENSCCRG00000008082 or ENSCCRG00000008891 or ENSCCRG00000011500 or zgc:110339 or ENSCCRG00000013350 or cbr1 or ENSCCRG00000016375 or LOC109053395 or ENSCCRG00000017500 or ENSCCRG00000017505 or ENSCCRG00000019742 or ENSCCRG00000024133 or ENSCCRG00000032083 or ENSCCRG00000034076 or ENSCCRG00000051672
   Evidence: PMID 9862787, 11368003, 9799565

48. HMR_1108, EC 1.14.13.30
   12-keto-LTB4 + H+ + NADPH + O2 -> 12-oxo-20-hydroxy-LTB4 + H2O + NADP+  (endoplasmic reticulum)
   Genes: ENSCCRG00000005720 or ENSCCRG00000008232 or ENSCCRG00000009224 or ENSCCRG00000040209 or ENSCCRG00000041525 or ENSCCRG00000042490 or ENSCCRG00000043543 or ENSCCRG00000043643
   Evidence: PMID 9799565, 9862787, 11368003

49. HMR_1110, EC 1.14.13.30
   12-oxo-20-hydroxy-LTB4 + H+ + NADPH + O2 -> 12-oxo-20-dihydroxy-LTB4 + H2O + NADP+  (endoplasmic reticulum)
   Genes: ENSCCRG00000005720 or ENSCCRG00000008232 or ENSCCRG00000009224 or ENSCCRG00000040209 or ENSCCRG00000041525 or ENSCCRG00000042490 or ENSCCRG00000043543 or ENSCCRG00000043643
   Evidence: PMID 9799565, 9862787, 11368003

50. HMR_1112, EC 1.14.13.30
   12-oxo-20-dihydroxy-LTB4 + H+ + NADPH + O2 -> 12-oxo-20-trihydroxy-LTB4 + H2O + NADP+  (endoplasmic reticulum)
   Genes: ENSCCRG00000005720 or ENSCCRG00000008232 or ENSCCRG00000009224 or ENSCCRG00000040209 or ENSCCRG00000041525 or ENSCCRG00000042490 or ENSCCRG00000043543 or ENSCCRG00000043643
   Evidence: PMID 9799565, 9862787, 11368003

51. HMR_1115
   12-oxo-20-carboxy-LTB4 + H+ + H2O <-> 12-oxo-20-trihydroxy-LTB4  (endoplasmic reticulum)
   Evidence: PMID 9799565, 9862787, 11368003

52. HMR_1121, EC 2.5.1.18
   12-keto-LTB4 + GSH <-> 12-oxo-c-LTB3  (endoplasmic reticulum)
   Genes: ENSCCRG00000000091 or ENSCCRG00000000102 or ENSCCRG00000001868 or gsto1 or ENSCCRG00000009460 or ENSCCRG00000009627 or ENSCCRG00000009650 or ENSCCRG00000011570 or ENSCCRG00000012118 or ENSCCRG00000013532 or ENSCCRG00000013646 or ENSCCRG00000016727 or ENSCCRG00000019634 or ENSCCRG00000019794 or ENSCCRG00000021819 or ENSCCRG00000027360 or ENSCCRG00000027424 or ENSCCRG00000027430 or ENSCCRG00000027779 or ENSCCRG00000028046 or ENSCCRG00000030767 or ENSCCRG00000032145 or ENSCCRG00000033267 or ENSCCRG00000033780 or ENSCCRG00000034123 or ENSCCRG00000034744 or ENSCCRG00000041018 or ENSCCRG00000041021 or LOC109074799 or ENSCCRG00000043489 or ENSCCRG00000043509 or ENSCCRG00000049097 or ENSCCRG00000051183
   Evidence: PMID 8244977

53. HMR_1105, EC 1.1.1.184
   leukotriene B4 + NADP+ -> 12-keto-LTB4 + H+ + NADPH  (peroxisome)
   Genes: ENSCCRG00000008071 or ENSCCRG00000008080 or ENSCCRG00000008082 or ENSCCRG00000008891 or ENSCCRG00000011500 or zgc:110339 or ENSCCRG00000013350 or cbr1 or ENSCCRG00000016375 or LOC109053395 or ENSCCRG00000017500 or ENSCCRG00000017505 or ENSCCRG00000019742 or ENSCCRG00000024133 or ENSCCRG00000032083 or ENSCCRG00000034076 or ENSCCRG00000051672
   Evidence: PMID 7929234, 1326548

54. HMR_1122, EC 2.5.1.18
   12-keto-LTB4 + GSH <-> 12-oxo-c-LTB3  (peroxisome)
   Genes: ENSCCRG00000000091 or ENSCCRG00000000102 or ENSCCRG00000001868 or gsto1 or ENSCCRG00000009460 or ENSCCRG00000009627 or ENSCCRG00000009650 or ENSCCRG00000011570 or ENSCCRG00000012118 or ENSCCRG00000013532 or ENSCCRG00000013646 or ENSCCRG00000016727 or ENSCCRG00000019634 or ENSCCRG00000019794 or ENSCCRG00000021819 or ENSCCRG00000027360 or ENSCCRG00000027424 or ENSCCRG00000027430 or ENSCCRG00000027779 or ENSCCRG00000028046 or ENSCCRG00000030767 or ENSCCRG00000032145 or ENSCCRG00000033267 or ENSCCRG00000033780 or ENSCCRG00000034123 or ENSCCRG00000034744 or ENSCCRG00000041018 or ENSCCRG00000041021 or LOC109074799 or ENSCCRG00000043489 or ENSCCRG00000043509 or ENSCCRG00000049097 or ENSCCRG00000051183
   Evidence: PMID 8244977

55. HMR_1125, EC 1.1.1.184
   10,11-dihydro-12R-hydroxy-LTC4 + NADP+ <-> 12-oxo-c-LTB3 + H+ + NADPH  (peroxisome)
   Genes: ENSCCRG00000008071 or ENSCCRG00000008080 or ENSCCRG00000008082 or ENSCCRG00000008891 or ENSCCRG00000011500 or zgc:110339 or ENSCCRG00000013350 or cbr1 or ENSCCRG00000016375 or LOC109053395 or ENSCCRG00000017500 or ENSCCRG00000017505 or ENSCCRG00000019742 or ENSCCRG00000024133 or ENSCCRG00000032083 or ENSCCRG00000034076 or ENSCCRG00000051672
   Evidence: PMID 8244977

56. HMR_1230, EC 1.3.1.-
   12-keto-LTB4 + H+ + NADH -> 10,11-dihydro-12-oxo-LTB4 + NAD+  (peroxisome)
   Genes: ENSCCRG00000000780 or ENSCCRG00000014096 or ENSCCRG00000029737 or ENSCCRG00000030053 or ENSCCRG00000040604
   Evidence: PMID 9862787, 8244977

57. HMR_1233, EC 1.1.1.184
   10,11-dihydro-12-oxo-LTB4 + H+ + NADPH -> 10,11-dihydro-LTB4 + NADP+  (peroxisome)
   Genes: ENSCCRG00000008071 or ENSCCRG00000008080 or ENSCCRG00000008082 or ENSCCRG00000008891 or ENSCCRG00000011500 or zgc:110339 or ENSCCRG00000013350 or cbr1 or ENSCCRG00000016375 or LOC109053395 or ENSCCRG00000017500 or ENSCCRG00000017505 or ENSCCRG00000019742 or ENSCCRG00000024133 or ENSCCRG00000032083 or ENSCCRG00000034076 or ENSCCRG00000051672
   Evidence: PMID 9862787, 8244977

58. HMR_1266, EC 6.2.1.3
   10,11-dihydro-LTB4-CoA + AMP + PPi <-> 10,11-dihydro-LTB4 + ATP + CoA  (peroxisome)
   Genes: ENSCCRG00000004131 or ENSCCRG00000005093 or ENSCCRG00000005899 or ENSCCRG00000015408 or ENSCCRG00000021013 or ENSCCRG00000022262 or ENSCCRG00000024262 or ENSCCRG00000026246 or ENSCCRG00000032247 or ENSCCRG00000035626 or ENSCCRG00000038449 or ENSCCRG00000043647 or ENSCCRG00000045477 or ENSCCRG00000046386 or ENSCCRG00000049872
   Evidence: PMID 9784915

59. HMR_1282, EC 1.1.1.184
   10,11-dihydro-12-epi-LTB4 + NADP+ <-> 10,11-dihydro-12-oxo-LTB4 + H+ + NADPH  (peroxisome)
   Genes: ENSCCRG00000008071 or ENSCCRG00000008080 or ENSCCRG00000008082 or ENSCCRG00000008891 or ENSCCRG00000011500 or zgc:110339 or ENSCCRG00000013350 or cbr1 or ENSCCRG00000016375 or LOC109053395 or ENSCCRG00000017500 or ENSCCRG00000017505 or ENSCCRG00000019742 or ENSCCRG00000024133 or ENSCCRG00000032083 or ENSCCRG00000034076 or ENSCCRG00000051672

60. HMR_1106, EC 1.1.1.184
   leukotriene B4 + NAD+ -> 12-keto-LTB4 + H+ + NADH  (peroxisome)
   Genes: ENSCCRG00000008071 or ENSCCRG00000008080 or ENSCCRG00000008082 or ENSCCRG00000008891 or ENSCCRG00000011500 or zgc:110339 or ENSCCRG00000013350 or cbr1 or ENSCCRG00000016375 or LOC109053395 or ENSCCRG00000017500 or ENSCCRG00000017505 or ENSCCRG00000019742 or ENSCCRG00000024133 or ENSCCRG00000032083 or ENSCCRG00000034076 or ENSCCRG00000051672
   Evidence: PMID 9862787, 11368003, 9799565

61. HMR_1116, EC 1.1.1.184
   12-oxo-10,11-dihydro-20-COOH-LTB4 + NADP+ <-> 12-oxo-20-carboxy-LTB4 + H+ + NADPH  (cytosol)
   Genes: ENSCCRG00000008071 or ENSCCRG00000008080 or ENSCCRG00000008082 or ENSCCRG00000008891 or ENSCCRG00000011500 or zgc:110339 or ENSCCRG00000013350 or cbr1 or ENSCCRG00000016375 or LOC109053395 or ENSCCRG00000017500 or ENSCCRG00000017505 or ENSCCRG00000019742 or ENSCCRG00000024133 or ENSCCRG00000032083 or ENSCCRG00000034076 or ENSCCRG00000051672
   Evidence: PMID 8244977, 9862787

62. HMR_1117, EC 1.1.1.184
   12-oxo-10,11-dihydro-20-COOH-LTB4 + NADP+ <-> 12-oxo-20-carboxy-LTB4 + H+ + NADPH  (endoplasmic reticulum)
   Genes: ENSCCRG00000008071 or ENSCCRG00000008080 or ENSCCRG00000008082 or ENSCCRG00000008891 or ENSCCRG00000011500 or zgc:110339 or ENSCCRG00000013350 or cbr1 or ENSCCRG00000016375 or LOC109053395 or ENSCCRG00000017500 or ENSCCRG00000017505 or ENSCCRG00000019742 or ENSCCRG00000024133 or ENSCCRG00000032083 or ENSCCRG00000034076 or ENSCCRG00000051672
   Evidence: PMID 8244977, 9862787

63. Leukotriene-B4 20-Monooxygenase (HMR_1127), EC 1.14.13.30
   H+ + leukotriene B4 + NADPH + O2 -> 20-OH-LTB4 + H2O + NADP+  (mitochondria)
   Genes: ENSCCRG00000005720 or ENSCCRG00000008232 or ENSCCRG00000009224 or ENSCCRG00000040209 or ENSCCRG00000041525 or ENSCCRG00000042490 or ENSCCRG00000043543 or ENSCCRG00000043643

64. HMR_1130, EC 1.1.1.1
   20-OH-LTB4 + NAD+ <-> 20-oxo-LTB4 + H+ + NADH  (mitochondria)
   Genes: adhfe1
   Evidence: PMID 9862787, 11368003, 9799565

65. HMR_1133, EC 1.2.1.3
   20-COOH-LTB4 + 2 H+ + NADH <-> 20-oxo-LTB4 + H2O + NAD+  (mitochondria)
   Genes: aldh3a2a or ENSCCRG00000010028 or ENSCCRG00000010924 or ENSCCRG00000031196 or ENSCCRG00000032369 or ENSCCRG00000032393 or ENSCCRG00000051262
   Evidence: PMID 9799565, 9862787, 11368003

66. HMR_1128, EC 1.14.13.30
   H+ + leukotriene B4 + NADPH + O2 -> 20-OH-LTB4 + H2O + NADP+  (endoplasmic reticulum)
   Genes: ENSCCRG00000005720 or ENSCCRG00000008232 or ENSCCRG00000009224 or ENSCCRG00000040209 or ENSCCRG00000041525 or ENSCCRG00000042490 or ENSCCRG00000043543 or ENSCCRG00000043643

67. HMR_1131, EC 1.1.1.1
   20-OH-LTB4 + NAD+ <-> 20-oxo-LTB4 + H+ + NADH  (endoplasmic reticulum)
   Genes: adhfe1
   Evidence: PMID 9862787, 11368003, 9799565

68. HMR_1134, EC 1.2.1.3
   20-COOH-LTB4 + 2 H+ + NADH <-> 20-oxo-LTB4 + H2O + NAD+  (endoplasmic reticulum)
   Genes: aldh3a2a or ENSCCRG00000010028 or ENSCCRG00000010924 or ENSCCRG00000031196 or ENSCCRG00000032369 or ENSCCRG00000032393 or ENSCCRG00000051262
   Evidence: PMID 9799565, 9862787, 11368003

69. HMR_1136
   20-dihydroxy-LTB4 <-> 20-oxo-LTB4 + H2O  (endoplasmic reticulum)
   Evidence: PMID 9799565, 9862787, 11368003

70. HMR_1138, EC 1.14.13.30
   20-OH-LTB4 + H+ + NADPH + O2 -> 20-dihydroxy-LTB4 + H2O + NADP+  (endoplasmic reticulum)
   Genes: ENSCCRG00000005720 or ENSCCRG00000008232 or ENSCCRG00000009224 or ENSCCRG00000040209 or ENSCCRG00000041525 or ENSCCRG00000042490 or ENSCCRG00000043543 or ENSCCRG00000043643
   Evidence: PMID 9799565, 9862787, 11368003

71. HMR_1140, EC 1.14.13.30
   20-dihydroxy-LTB4 + H+ + NADPH + O2 -> 20-trihydroxy-LTB4 + H2O + NADP+  (endoplasmic reticulum)
   Genes: ENSCCRG00000005720 or ENSCCRG00000008232 or ENSCCRG00000009224 or ENSCCRG00000040209 or ENSCCRG00000041525 or ENSCCRG00000042490 or ENSCCRG00000043543 or ENSCCRG00000043643
   Evidence: PMID 9799565, 9862787, 11368003

72. HMR_1142
   20-COOH-LTB4 + H+ + H2O <-> 20-trihydroxy-LTB4  (endoplasmic reticulum)
   Evidence: PMID 9799565, 9862787, 11368003

73. HMR_1146, EC 1.1.1.184
   5-oxo-6-trans-LTB4 + H+ + NADPH <-> 6-trans-LTB4 + NADP+  (cytosol)
   Genes: ENSCCRG00000008071 or ENSCCRG00000008080 or ENSCCRG00000008082 or ENSCCRG00000008891 or ENSCCRG00000011500 or zgc:110339 or ENSCCRG00000013350 or cbr1 or ENSCCRG00000016375 or LOC109053395 or ENSCCRG00000017500 or ENSCCRG00000017505 or ENSCCRG00000019742 or ENSCCRG00000024133 or ENSCCRG00000032083 or ENSCCRG00000034076 or ENSCCRG00000051672
   Evidence: PMID 9694844

74. HMR_1147, EC 1.1.1.184
   5-oxo-6-trans-LTB4 + H+ + NADPH <-> 6-trans-LTB4 + NADP+  (mitochondria)
   Genes: ENSCCRG00000008071 or ENSCCRG00000008080 or ENSCCRG00000008082 or ENSCCRG00000008891 or ENSCCRG00000011500 or zgc:110339 or ENSCCRG00000013350 or cbr1 or ENSCCRG00000016375 or LOC109053395 or ENSCCRG00000017500 or ENSCCRG00000017505 or ENSCCRG00000019742 or ENSCCRG00000024133 or ENSCCRG00000032083 or ENSCCRG00000034076 or ENSCCRG00000051672
   Evidence: PMID 9694844